Tomm34
Organism: Mus musculus (translated from human by orthology)
Evidence: text mining, prediction, high-throughput screens or automatic expansion of pathway diagrams; not curated as such by hand
Identifier: Q9CYG7
Protein name: Mitochondrial import receptor subunit TOM34

Text-mined or predicted regulation:
1. Hif1a (Hypoxia-inducible factor 1-alpha) regulates transcription of Tomm34 [PAZAR, DoRothEA confidence D; PMID 21447827]
2. Nfe2l2 (Nuclear factor erythroid 2-related factor 2) induces transcription of Tomm34 [ExTRI; PMID 18364745]
3. Prdm14 (PR domain zinc finger protein 14) regulates transcription of Tomm34 [PAZAR, DoRothEA confidence D; PMID 20953172]
4. Transcription factors without a cited paper, each regulates transcription of Tomm34: Ctcf, Egr1, Ets1, Foxa1, Mitf, Stat1, Tfap2c [PAZAR, DoRothEA confidence D]